Complex: Predicted complex ACVR1-ACVRL1-EPHA3-FKBP1B and others
Organism: Homo sapiens
Complex Portal accession: CPX-24625

Components:
1. EPHA3 (Ephrin type-A receptor 3, UniProt P29320)
2. SLC8A1 (Sodium/calcium exchanger 1, UniProt P32418)
3. ACVRL1 (Activin receptor type-1-like, UniProt P37023)
4. FKBP1B (Peptidyl-prolyl cis-trans isomerase FKBP1B, UniProt P68106)
5. ACVR1 (Activin receptor type-1, UniProt Q04771)
6. KCNK18 (Potassium channel subfamily K member 18, UniProt Q7Z418)
7. MARCHF1 (E3 ubiquitin-protein ligase MARCHF1, UniProt Q8TCQ1)
8. LRRIQ1 (Leucine-rich repeat- and IQ domain-containing protein 1, UniProt Q96JM4)
9. FZD8 (Frizzled-8, UniProt Q9H461)

hu.MAP: huMAP3_13758.1
Evidence: machine learning method evidence used in automatic assertion (ECO:0008004)